Organism: Marchantia polymorpha
Source: MapMan bin assignment (MapMan store resource 538)

Genes assigned to this bin (1):
- mapoly0101s0039

MapMan bin: Photosynthesis > photophosphorylation > photosystem II > repair and reassembly cycle > assembly factor (HHL1)
Identifier: 1.1.1.4.6
Parent bin: Photosynthesis > photophosphorylation > photosystem II > repair and reassembly cycle
